One subsystem of Gut microbiome atlas model msp_1837, a genome-scale metabolic model of unclassified Alistipes (metagenomic species pangenome msp_1837): 6 reactions.
The model file names no subsystems; reactions are grouped by the subsystem or pathway that their identifiers have in BiGG, VMH, KEGG or MetaCyc, so a group may be only a fragment of its pathway.

1. S-Formylglutathione hydrolase, EC 3.1.2.12
   H2O + S-Formylglutathione -> GSH + Formate + H+  (cytosol)

2. Formate:NADP+ oxidoreductase, EC 1.2.1.43
   NADP + Formate -> NADPH + CO2  (cytosol)

3. rxn03644, EC 5.-.-.-
   D-arabino-6-Phospho-hex-3-ulose <-> D-fructose-6-phosphate  (cytosol)

4. ATP:D-fructose-6-phosphate 1-phosphotransferase, EC 2.7.1.11
   ATP + D-fructose-6-phosphate -> ADP + D-fructose-1,6-bisphosphate  (cytosol)

5. D-Fructose-1,6-bisphosphate 1-phosphohydrolase, EC 3.1.3.11
   H2O + D-fructose-1,6-bisphosphate -> Phosphate + H+ + D-fructose-6-phosphate  (cytosol)

6. D-Fructose-1,6-bisphosphate D-glyceraldehyde-3-phosphate-lyase, EC 4.1.2.13
   D-fructose-1,6-bisphosphate <-> Glycerone-phosphate + Glyceraldehyde3-phosphate  (cytosol)

Subsystem: Methane metabolism